Organism: Zea mays
Source: MapMan bin assignment (PLAZA 5.0)

Genes assigned to this bin (2):
- LOC100281186 (proline oxidase)
- LOC100281269 (proline oxidase)

MapMan bin: Amino acid metabolism > degradation > proline > proline dehydrogenase
Identifier: 4.2.3.1
Parent bin: Amino acid metabolism > degradation > proline
